A KEGG organism pathway
Organism: Tardiphaga alba (Prokaryotes > Bacteria > Alphaproteobacteria > Tardiphaga)
Projected from a reference pathway through KEGG orthologs, so not all of it need apply to this organism.

Reactions:
  epsilon-Caprolactone => 6-Hydroxyhexanoic acid. epsilon-Caprolactone + H2O <=> 6-Hydroxyhexanoic acid (R03751, EC 3.1.1.17). Catalysed by gluconolactonase: RPMA_08820, RPMA_10340, RPMA_20260.
  5-Carboxy-2-pentenoyl-CoA => (3S)-3-Hydroxyadipyl-CoA. 5-Carboxy-2-pentenoyl-CoA + H2O <=> (3S)-3-Hydroxyadipyl-CoA (R06942, EC 4.2.1.17). Catalysed by enoyl-CoA hydratase: RPMA_10495; 3-hydroxyacyl-CoA dehydrogenase / enoyl-CoA hydratase / 3-hydroxybutyryl-CoA epimerase: RPMA_03140, RPMA_05355.
  (3S)-3-Hydroxyadipyl-CoA => 3-Oxoadipyl-CoA. (3S)-3-Hydroxyadipyl-CoA + NAD+ <=> 3-Oxoadipyl-CoA + NADH + H+ (R06941, EC 1.1.1.35). Catalysed by 3-hydroxyacyl-CoA dehydrogenase / enoyl-CoA hydratase / 3-hydroxybutyryl-CoA epimerase: RPMA_03140, RPMA_05355.
  Cyclohexyl isocyanide => N-Cyclohexylformamide. N-Cyclohexylformamide <=> Cyclohexyl isocyanide + H2O (R05771, EC 4.2.1.103). Catalysed by cyclohexyl-isocyanide hydratase: RPMA_13880.

The pathway described above: Caprolactam degradation - Tardiphaga alba
KEGG pathway talz00930
Class: Metabolism > Xenobiotics biodegradation and metabolism
